Organism: Paucilactobacillus oligofermentans DSM 15707, genome GCF_900015005.1 (Bacilli); 2 of 11 orthologous groups of one pathway present.

- Gdh, Glucose 1-dehydrogenase (COG1063; EC 1.1.1.47): LACOL_RS05315 (WP_057890459.1, 345 aa)
  (1) D-glucose + NADP(+) = D-glucono-1,5-lactone + NADPH + H(+). (2) D-glucose + NAD(+) = D-glucono-1,5-lactone + NADH + H(+)
- GntF, Gluconate kinase (COG1070; EC 2.7.1.12): LACOL_RS00570 (WP_057890126.1, 511 aa), LACOL_RS01270 (WP_057889993.1, 536 aa), LACOL_RS02000 (WP_057889851.1, 500 aa), LACOL_RS02840 (WP_057889703.1, 515 aa)
  D-gluconate + ATP = 6-phospho-D-gluconate + ADP + H(+)
Not found in this genome: Gld (COG2303), Gnl (COG3386), GntK (COG3265), Gad (COG4948), CutA (COG1529), CutB (COG1319), CutC (COG2080), GckA (COG2379), GarK (COG1929)

Pathway or system: Non-phosphorylated Entner-Doudoroff pathway.
